Organism: Prauserella muralis. Proteins placed by automatic annotation (unreviewed entries).

Other members. Genes: BAY60_23655 (A0A2V4AR66)

Pathway: xylan degradation (glycan degradation) in Prauserella muralis.
